# Phytohormone action > brassinosteroid > biosynthesis > steroid 5-alpha-reductase (DET2)

Organism: Cenchrus purpureus
Source: MapMan bin assignment (PLAZA 5.0)

Genes assigned to this bin (2):
- GWHGAORA030939
- GWHGAORA045468

Identifier: 11.3.1.3
Parent bin: Phytohormone action > brassinosteroid > biosynthesis
